EMBL GEMs Saccharopolyspora flava DSM 44771: Nucleotide Salvage Pathway
Organism: Saccharopolyspora flava DSM 44771
96 reactions and 76 genes.
The model file names no subsystems; reactions are grouped by the subsystem or pathway that their identifiers have in BiGG, VMH, KEGG or MetaCyc, so a group may be only a fragment of its pathway.

1. Adenosine deaminase (ADA), EC 3.5.4.4
   Adenosine + H+ + H2O → Inosine + Ammonium  (cytosol)
   Genes: WP_093413911.1 or WP_093418346.1 or WP_093423990.1

2. Inosine hydrolase (INSH), EC 3.2.2.8
   H2O + Inosine → Hypoxanthine + D-Ribose  (cytosol)
   Genes: WP_093415329.1

3. Hypoxanthine dehydrogenase (HXAND), EC 1.17.1.4
   H2O + Hypoxanthine + NAD+ → H+ + NADH + Xanthine  (cytosol)
   Genes: WP_093414753.1 or WP_093415468.1 or WP_093422265.1 or (WP_093412938.1 and WP_093412940.1 and WP_093414506.1)

4. Purine-nucleoside phosphorylase (Xanthosine) (PUNP7), EC 2.4.2.1
   Phosphate + Xanthosine ⇌ Alpha-D-Ribose 1-phosphate + Xanthine  (cytosol)
   Genes: WP_093413880.1

5. Purine-nucleoside phosphorylase (Adenosine) (PUNP1), EC 2.4.2.1
   Adenosine + Phosphate ⇌ Adenine + Alpha-D-Ribose 1-phosphate  (cytosol)
   Genes: WP_093413880.1

6. Adenine deaminase (ADD), EC 3.5.4.2
   Adenine + H+ + H2O → Hypoxanthine + Ammonium  (cytosol)
   Genes: WP_093423910.1

7. Hypoxanthine phosphoribosyltransferase (Hypoxanthine) (HXPRT), EC 2.4.2.8
   Hypoxanthine + 5-Phospho-alpha-D-ribose 1-diphosphate → IMP + Diphosphate  (cytosol)
   Genes: WP_093415587.1

8. Purine-nucleoside phosphorylase (Inosine) (PUNP5), EC 2.4.2.15
   Inosine + Phosphate ⇌ Hypoxanthine + Alpha-D-Ribose 1-phosphate  (cytosol)
   Genes: WP_093413880.1

9. Purine-nucleoside phosphorylase (Deoxyinosine) (PUNP6), EC 2.4.2.4
   Deoxyinosine + Phosphate ⇌ 2-Deoxy-D-ribose 1-phosphate + Hypoxanthine  (cytosol)
   Genes: WP_093413880.1

10. Purine-nucleoside phosphorylase (Deoxyadenosine) (PUNP2), EC 2.4.2.1
   Deoxyadenosine + Phosphate ⇌ 2-Deoxy-D-ribose 1-phosphate + Adenine  (cytosol)
   Genes: WP_093413880.1

11. Purine-nucleoside phosphorylase (Deoxyguanosine) (PUNP4), EC 2.4.2.4
   Deoxyguanosine + Phosphate ⇌ 2-Deoxy-D-ribose 1-phosphate + Guanine  (cytosol)
   Genes: WP_093413880.1

12. Thymidine phosphorylase (TMDPP), EC 2.4.2.4
   Phosphate + Thymidine ⇌ 2-Deoxy-D-ribose 1-phosphate + Thymine  (cytosol)
   Genes: WP_093413913.1

13. Guanine deaminase (GUAD), EC 3.5.4.3
   Guanine + H+ + H2O → Ammonium + Xanthine  (cytosol)
   Genes: WP_093414754.1

14. Xanthine dehydrogenase (XAND), EC 1.17.1.4
   H2O + NAD+ + Xanthine → H+ + NADH + Urate  (cytosol)
   Genes: WP_093414753.1 or WP_093415468.1 or WP_093419188.1 or WP_093422265.1 or (WP_093412938.1 and WP_093412940.1 and WP_093414506.1)

15. Guanine phosphoribosyltransferase (GUAPRT), EC 2.4.2.8
   Guanine + 5-Phospho-alpha-D-ribose 1-diphosphate → GMP + Diphosphate  (cytosol)
   Genes: WP_093412703.1

16. Guanylate kinase (GMP:ATP) (GK1), EC 2.7.4.8
   ATP + GMP ⇌ ADP + GDP  (cytosol)
   Genes: WP_093423750.1

17. Purine-nucleoside phosphorylase (Guanosine) (PUNP3), EC 2.4.2.15
   Guanosine + Phosphate ⇌ Guanine + Alpha-D-Ribose 1-phosphate  (cytosol)
   Genes: WP_093413880.1

18. Adenine phosphoribosyltransferase (ADPT), EC 2.4.2.8
   Adenine + 5-Phospho-alpha-D-ribose 1-diphosphate → AMP + Diphosphate  (cytosol)
   Genes: WP_093412703.1

19. Adenylate kinase (ADK1), EC 2.7.4.3
   AMP + ATP ⇌ 2 ADP  (cytosol)
   Genes: WP_093414696.1

20. Adentylate kinase (GTP) (ADK3), EC 2.7.4.4
   AMP + GTP ⇌ ADP + GDP  (cytosol)
   Genes: WP_093414696.1

21. Adenylate cyclase (ADNCYC), EC 4.6.1.1
   ATP → CAMP + Diphosphate  (cytosol)
   Genes: WP_093412866.1 or WP_093414486.1 or WP_093422572.1

22. 3',5'-cyclic-nucleotide phosphodiesterase (PDE1), EC 3.1.4.53
   CAMP + H2O → AMP + H+  (cytosol)
   Genes: WP_093414248.1

23. Adenosine kinase (ADNK1), EC 2.7.1.74
   Adenosine + ATP → ADP + AMP + H+  (cytosol)
   Genes: WP_093417090.1

24. Ap4A synthetase (AP4AS), EC 2.7.7
   2 ATP + H+ → P1,P4-Bis(5'-adenosyl) tetraphosphate + Diphosphate  (cytosol)
   Genes: WP_093415571.1

25. Ap4A hydrolase (AP4AH), EC 3.6.1.41
   P1,P4-Bis(5'-adenosyl) tetraphosphate + H2O → 2 ADP + 2 H+  (cytosol)
   Genes: WP_093414483.1

26. ATP amine hydrolysis (spontaneous) (ATPHs), EC 3.5.4.18
   ATP + H+ + H2O → ITP + Ammonium  (cytosol)
   Genes: none (spontaneous)

27. Adentylate kinase (ITP) (ADK4)
   AMP + ITP ⇌ ADP + IDP  (cytosol)
   Genes: WP_093414696.1

28. Nucleoside-triphosphatase (ITP) (NTP10), EC 3.6.1.5
   H2O + ITP → H+ + IDP + Phosphate  (cytosol)
   Genes: WP_093423143.1

29. Nucleoside triphosphate pyrophosphorylase (itp) (NTPP9), EC 3.6.1.8
   H2O + ITP → H+ + IMP + Diphosphate  (cytosol)
   Genes: WP_093414810.1 or WP_093415195.1

30. Cytosine deaminase (CSND), EC 3.5.4.1
   Cytosine + H+ + H2O → Ammonium + Uracil  (cytosol)
   Genes: WP_093422980.1 or WP_093423797.1

31. Pyrimidine oxygenase (PYROX)
   H+ + NADH + O2 + Uracil → NAD+ + Ureidoacrylate peracid  (cytosol)
   Genes: (WP_093415900.1 and WP_093418244.1) or (WP_093418244.1 and WP_093418442.1)

32. Peroxyureidoacrylate hydrolase (URACPAH), EC 3.5.1.110
   H2O + Ureidoacrylate peracid → Carbamate + H+ + Peroxyaminoacrylate  (cytosol)
   Genes: WP_093421823.1

33. Carbamate deaminase (CBMD), EC 4.2.1.104
   Carbamate + 2 H+ → CO2 + Ammonium  (cytosol)
   Genes: none (spontaneous)

34. Peroxyaminoacrylate reductase (POAACR)
   NADH + Peroxyaminoacrylate → 3-Aminoacrylate + H2O + NAD+  (cytosol)
   Genes: WP_093415816.1

35. 3-aminoacrylate hydrolase (3AMACHYD), EC 3.5.1.-
   3-Aminoacrylate + H+ + H2O → Malonate semialdehyde + Ammonium  (cytosol)
   Genes: WP_093412823.1

36. Uracil phosphoribosyltransferase (UPPRT), EC 2.4.2.9
   5-Phospho-alpha-D-ribose 1-diphosphate + Uracil → Diphosphate + UMP  (cytosol)
   Genes: WP_093413886.1 or WP_093423653.1

37. 5'-nucleotidase (UMP) (NTD2), EC 3.1.3.5
   H2O + UMP → Phosphate + Uridine  (cytosol)
   Genes: WP_093413476.1

38. Uridine kinase  ATPUridine (URIK1), EC 2.7.1.48
   ATP + Uridine → ADP + H+ + UMP  (cytosol)
   Genes: WP_093413410.1

39. UMP kinase (UMPK), EC 2.7.4.4
   ATP + UMP ⇌ ADP + UDP  (cytosol)
   Genes: WP_093413360.1 or WP_093421451.1

40. Uridine kinase (GTP:Uridine) (URIK2), EC 2.7.1.48
   GTP + Uridine → GDP + H+ + UMP  (cytosol)
   Genes: WP_093413410.1

41. Cytidine deaminase (CYTD), EC 3.5.4.5
   Cytidine + H+ + H2O → Ammonium + Uridine  (cytosol)
   Genes: WP_093413914.1

42. ATP:cytidine 5'-phosphotransferase (CYTDK1), EC 2.7.1.48
   ATP + Cytidine → ADP + CMP + H+  (cytosol)
   Genes: WP_093413410.1

43. Cytidine kinase (GTP) (CYTDK2), EC 2.7.1.48
   Cytidine + GTP → CMP + GDP + H+  (cytosol)
   Genes: WP_093413410.1

44. Cytidylate kinase (CMP) (CYTK1), EC 2.7.4.25
   ATP + CMP ⇌ ADP + CDP  (cytosol)
   Genes: WP_093421451.1

45. Nucleoside-diphosphate kinase (ATP:CDP) (NDPK3), EC 2.7.4.6
   ATP + CDP ⇌ ADP + CTP  (cytosol)
   Genes: WP_093421152.1

46. Nucleoside-triphosphatase (CTP) (NTP5), EC 3.6.1.5
   CTP + H2O → CDP + H+ + Phosphate  (cytosol)
   Genes: WP_093423143.1

47. Ribonucleoside-diphosphate reductase (CDP) (RNDR3), EC 1.17.4.1
   CDP + Reduced thioredoxin → DCDP + H2O + Oxidized thioredoxin  (cytosol)
   Genes: WP_093417062.1 or WP_093418842.1 or (WP_093421697.1 and WP_093421700.1)

48. Cytidylate kinase (dCMP) (CYTK2), EC 2.7.4.25
   ATP + DCMP ⇌ ADP + DCDP  (cytosol)
   Genes: WP_093421451.1

49. Nucleoside-diphosphate kinase (ATP:dCDP) (NDPK7), EC 2.7.4.6
   ATP + DCDP ⇌ ADP + DCTP  (cytosol)
   Genes: WP_093421152.1

50. DCTP deaminase (DCTPD), EC 3.5.4.13
   DCTP + H+ + H2O → DUTP + Ammonium  (cytosol)
   Genes: WP_093419830.1

51. DUTP diphosphatase (DUTPDP), EC 3.6.1.23
   DUTP + H2O → DUMP + H+ + Diphosphate  (cytosol)
   Genes: WP_093414908.1 or WP_093416513.1

52. 5'-nucleotidase (dUMP) (NTD1), EC 3.1.3.89
   DUMP + H2O → Deoxyuridine + Phosphate  (cytosol)
   Genes: WP_093413476.1

53. Deoxyuridine kinase (ATP:Deoxyuridine) (DURIK1), EC 2.7.1.21
   ATP + Deoxyuridine → ADP + DUMP + H+  (cytosol)
   Genes: WP_093420933.1

54. Thymidylate synthase (TMDS), EC 2.1.1.45
   DUMP + 5,10-Methylenetetrahydrofolate → 7,8-Dihydrofolate + DTMP  (cytosol)
   Genes: WP_093413225.1 or WP_093414416.1 or WP_093417366.1

55. DTMP kinase (DTMPK), EC 2.7.4.9
   ATP + DTMP ⇌ ADP + DTDP  (cytosol)
   Genes: WP_093413768.1

56. Nucleoside-diphosphate kinase (ATP:dTDP) (NDPK4), EC 2.7.4.6
   ATP + DTDP ⇌ ADP + DTTP  (cytosol)
   Genes: WP_093421152.1

57. Nucleoside triphosphate pyrophosphorylase (dttp) (NTPP7), EC 3.6.1.19
   DTTP + H2O → DTMP + H+ + Diphosphate  (cytosol)
   Genes: WP_093414908.1 or WP_093415195.1

58. 5'-nucleotidase (dTMP) (NTD5), EC 3.1.3.89
   DTMP + H2O → Phosphate + Thymidine  (cytosol)
   Genes: WP_093413476.1

59. Thymidine kinase (ATP:thymidine) (TMDK1), EC 2.7.1.21
   ATP + Thymidine → ADP + DTMP + H+  (cytosol)
   Genes: WP_093420933.1

60. Nucleoside-diphosphate kinase (ATP:dUDP) (NDPK6), EC 2.7.4.6
   ATP + DUDP ⇌ ADP + DUTP  (cytosol)
   Genes: WP_093421152.1

61. Nucleoside triphosphate pyrophosphorylase (dctp) (NTPP3), EC 3.6.1.65
   DCTP + H2O → DCMP + H+ + Diphosphate  (cytosol)
   Genes: WP_093414908.1 or WP_093415032.1 or WP_093415195.1 or WP_093415704.1

62. Nucleoside triphosphate pyrophosphorylase (ctp) (NTPP4), EC 3.6.1.8
   CTP + H2O → CMP + H+ + Diphosphate  (cytosol)
   Genes: WP_093415032.1 or WP_093415195.1 or WP_093415704.1

63. Deoxyadenosine deaminase (DADA), EC 3.5.4.4
   Deoxyadenosine + H+ + H2O → Deoxyinosine + Ammonium  (cytosol)
   Genes: WP_093418346.1 or WP_093423990.1

64. Diguanylate cyclase (DGUNC)
   2 GTP → 2 Diphosphate + Cyclic diguanosine monophosphate  (cytosol)
   Genes: WP_093414365.1 or WP_093415092.1 or WP_093415202.1 or WP_093415259.1 or WP_093415740.1 or WP_093419468.1 or WP_093419596.1 or WP_093419661.1 or WP_093419674.1 or WP_093420169.1 or WP_093420177.1 or WP_093424374.1

65. GTP diphosphohydrolase (GTPH1), EC 3.6.1.5
   GTP + 2 H2O → GMP + 2 H+ + 2 Phosphate  (cytosol)
   Genes: WP_093412701.1

66. GTP amine hydrolysis (spontaneous) (GTPHs)
   GTP + H+ + H2O → Ammonium + XTP  (cytosol)
   Genes: none (spontaneous)

67. Nucleoside triphosphate pyrophosphorylase (xtp) (NTPP11), EC 3.6.1.66
   H2O + XTP → H+ + Diphosphate + Xanthosine 5'-phosphate  (cytosol)
   Genes: WP_093414810.1

68. Linear diguanylate phosphodiesterase (LDGUNPD)
   H2O + 5-Phosphoguanylyl(3->5)guanosine → 2 GMP + H+  (cytosol)

69. Nucleoside-diphosphate kinase (ATP:GDP) (NDPK1), EC 2.7.4.6
   ATP + GDP ⇌ ADP + GTP  (cytosol)
   Genes: WP_093421152.1

70. Nucleoside-diphosphate kinase (ATP:UDP) (NDPK2), EC 2.7.4.6
   ATP + UDP ⇌ ADP + UTP  (cytosol)
   Genes: WP_093421152.1

71. Nucleoside triphosphate pyrophosphorylase (utp) (NTPP8), EC 3.6.1.8
   H2O + UTP → H+ + Diphosphate + UMP  (cytosol)
   Genes: WP_093415195.1

72. Nicotinate-nucleotide adenylyltransferase (NNATr), EC 2.7.7.18
   ATP + H+ + Nicotinate D-ribonucleotide ⇌ Deamino-NAD+ + Diphosphate  (cytosol)
   Genes: WP_093421107.1

73. 5'-nucleotidase (XMP) (NTD10pp), EC 3.1.3.5
   H2O + Xanthosine 5'-phosphate → Phosphate + Xanthosine  (periplasm)
   Genes: WP_093412790.1

74. 5'-nucleotidase (IMP) (NTD11pp), EC 3.1.3.5
   H2O + IMP → Inosine + Phosphate  (periplasm)
   Genes: WP_093412790.1

75. 5'-nucleotidase (UMP) (NTD2pp), EC 3.1.3.5
   H2O + UMP → Phosphate + Uridine  (periplasm)
   Genes: WP_093412790.1

76. 5'-nucleotidase (dCMP) (NTD3pp), EC 3.1.3.89
   DCMP + H2O → Deoxycytidine + Phosphate  (periplasm)
   Genes: WP_093412790.1

77. 5'-nucleotidase (CMP) (NTD4pp), EC 3.1.3.91
   CMP + H2O → Cytidine + Phosphate  (periplasm)
   Genes: WP_093412790.1

78. 5'-nucleotidase (dTMP) (NTD5pp), EC 3.1.3.89
   DTMP + H2O → Phosphate + Thymidine  (periplasm)
   Genes: WP_093412790.1

79. 5'-nucleotidase (dAMP) (NTD6pp), EC 3.1.3.89
   DAMP + H2O → Deoxyadenosine + Phosphate  (periplasm)
   Genes: WP_093412790.1

80. 5'-nucleotidase (AMP) (NTD7pp), EC 3.1.3.5
   AMP + H2O → Adenosine + Phosphate  (periplasm)
   Genes: WP_093412790.1

81. 5'-nucleotidase (dGMP) (NTD8pp), EC 3.1.3.89
   DGMP + H2O → Deoxyguanosine + Phosphate  (periplasm)
   Genes: WP_093412790.1

82. Nucleoside-triphosphatase (GTP) (NTP3), EC 3.6.5.6
   GTP + H2O → GDP + H+ + Phosphate  (cytosol)
   Genes: WP_093423143.1

83. Nucleoside triphosphate pyrophosphorylase (gtp) (NTPP2), EC 3.6.1.8
   GTP + H2O → GMP + H+ + Diphosphate  (cytosol)
   Genes: WP_093415195.1

84. Nucleoside triphosphate pyrophosphorylase (atp) (NTPP6), EC 3.6.1.8
   ATP + H2O → AMP + H+ + Diphosphate  (cytosol)
   Genes: WP_093415195.1

85. Nucleoside triphosphate tripolyhydrolase (NTPTP2)
   GTP + H2O → Guanosine + Inorganic triphosphate  (cytosol)
   Genes: WP_093420956.1

86. Ribonucleoside-diphosphate reductase (ADP) (RNDR1), EC 1.17.4.1
   ADP + Reduced thioredoxin → DADP + H2O + Oxidized thioredoxin  (cytosol)
   Genes: WP_093417062.1 or WP_093418842.1 or (WP_093421697.1 and WP_093421700.1)

87. Deoxyadenylate kinase (DADK), EC 2.7.4.3
   ATP + DAMP ⇌ ADP + DADP  (cytosol)
   Genes: WP_093419623.1

88. Nucleoside-diphosphate kinase (ATP:dADP) (NDPK8), EC 2.7.4.6
   ATP + DADP ⇌ ADP + DATP  (cytosol)
   Genes: WP_093421152.1

89. Nucleoside triphosphate pyrophosphorylase (datp) (NTPP5), EC 3.6.1.19
   DATP + H2O → DAMP + H+ + Diphosphate  (cytosol)
   Genes: WP_093415195.1

90. Ribonucleoside-diphosphate reductase (GDP) (RNDR2), EC 1.17.4.1
   GDP + Reduced thioredoxin → DGDP + H2O + Oxidized thioredoxin  (cytosol)
   Genes: WP_093417062.1 or WP_093418842.1 or (WP_093421697.1 and WP_093421700.1)

91. Deoxyguanylate kinase (dGMP:ATP) (DGK1), EC 2.7.4.8
   ATP + DGMP ⇌ ADP + DGDP  (cytosol)
   Genes: WP_093423750.1

92. Nucleoside-diphosphate kinase (ATP:dGDP) (NDPK5), EC 2.7.4.6
   ATP + DGDP ⇌ ADP + DGTP  (cytosol)
   Genes: WP_093421152.1

93. Nucleoside triphosphate pyrophosphorylase (dgtp) (NTPP1), EC 3.6.1.19
   DGTP + H2O → DGMP + H+ + Diphosphate  (cytosol)
   Genes: WP_093415195.1

94. Nucleoside triphosphate tripolyhydrolase (NTPTP1), EC 3.1.5.1
   DGTP + H2O → Deoxyguanosine + Inorganic triphosphate  (cytosol)
   Genes: WP_093420956.1

95. Ribonucleoside-diphosphate reductase (UDP) (RNDR4), EC 1.17.4.1
   Reduced thioredoxin + UDP → DUDP + H2O + Oxidized thioredoxin  (cytosol)
   Genes: WP_093417062.1 or WP_093418842.1 or (WP_093421697.1 and WP_093421700.1)

96. Xanthosine hydrolase (XTSNH), EC 3.2.2.1
   H2O + Xanthosine → D-Ribose + Xanthine  (cytosol)
   Genes: WP_093415329.1